Organism: Glycine max
Source: MapMan bin assignment (PLAZA 5.0)

Genes assigned to this bin (2):
- LOC100797664 (ubiquitin-like protein 5)
- LOC100798042 (ubiquitin-like protein)

MapMan bin: Protein homeostasis > ubiquitin-proteasome system > ubiquitin-fold protein conjugation > HUB conjugation > ubiquitin-fold protein (HUB)
Identifier: 19.2.2.4.1
Parent bin: Protein homeostasis > ubiquitin-proteasome system > ubiquitin-fold protein conjugation > HUB conjugation
